Dopamine biosynthesis in Eudyptes filholi

Class: Catecholamine biosynthesis. Proteins placed by automatic annotation (unreviewed entries).

Other members. Genes: TH_0 (FQV13_0001356, A0A8K0FG02)
